Organism: Puniceicoccus CR14, genome GCF_033100135.1 (Verrucomicrobiota); 8 of 9 orthologous groups of one pathway present.

- FolE2, GTP cyclohydrolase II (COG1469; EC 3.5.4.16): RZN69_RS12450 (WP_317831315.1, 322 aa)
- NIF3, GTP cyclohydrolase II (COG0327; EC 3.5.4.16): RZN69_RS21800 (WP_317833692.1, 251 aa)
- PhoA, Alkaline phosphatase (COG1785; EC 3.1.3.1): RZN69_RS07785 (WP_317835524.1, 435 aa)
- FolB, Dihydroneopterin aldolase (COG1539; EC 4.1.2.25): RZN69_RS21290 (WP_317833576.1, 121 aa)
- FolK, 7,8-dihydro-6-hydroxymethylpterin-pyrophosphokinase (COG0801; EC 2.7.6.3): RZN69_RS21295 (WP_317833577.1, 164 aa)
- FolP, Dihydropteroate synthase (COG0294; EC 2.5.1.15): RZN69_RS21285 (WP_317833575.1, 278 aa)
- FolC, Folylpolyglutamate synthase/Dihydrofolate synthase (COG0285; EC 6.3.2.12;EC 6.3.2.17): RZN69_RS05620 (WP_317835084.1, 430 aa)
- FolA, Dihydrofolate reductase (COG0262; EC 1.5.1.3): RZN69_RS03345 (WP_317834593.1, 164 aa), RZN69_RS05060 (WP_317834971.1, 194 aa), RZN69_RS06415 (WP_317835245.1, 156 aa), RZN69_RS10295 (WP_317836036.1, 84 aa), RZN69_RS21115 (WP_317833532.1, 176 aa)
Not found in this genome: FolE (COG0302)

Pathway or system: Folate biosynthesis.
